superpathway of L-isoleucine biosynthesis I

Organism: Cajanus Cajan
Source: PigeonpeaCyc enzyme list, placed on PMN pathways by enzyme name (computationally predicted pathway/genome database)

Reaction steps:
[L-aspartate biosynthesis]
1. oxaloacetate + L-glutamate <=> L-aspartate + 2-oxoglutarate (EC 2.6.1.1; ASPAMINOTRANS-RXN)
   enzyme: aspartate transaminase, encoded by CAJAN_19472.1, CAJAN_31892.1, CAJAN_30946.1, CAJAN_11087.1, CAJAN_32087.1, CAJAN_23419.1, CAJAN_15881.1
[L-homoserine biosynthesis]
2. L-aspartate + ATP => L-aspartyl-4-phosphate + ADP (EC 2.7.2.4; ASPARTATEKIN-RXN)
   enzyme: aspartate kinase, encoded by CAJAN_32653.1, CAJAN_02200.1, CAJAN_03180.1
3. L-aspartyl-4-phosphate + NADPH + H+ <=> L-aspartate 4-semialdehyde + phosphate + NADP+ (EC 1.2.1.11; ASPARTATE-SEMIALDEHYDE-DEHYDROGENASE-RXN)
   enzyme: aspartate-semialdehyde dehydrogenase, encoded by CAJAN_47191.1, CAJAN_15547.1
4. L-aspartate 4-semialdehyde + NAD(P)H + H+ => L-homoserine + NAD(P)+ (EC 1.1.1.3; HOMOSERDEHYDROG-RXN)
   enzyme: homoserine dehydrogenase, encoded by CAJAN_11032.1, CAJAN_02200.1, CAJAN_03180.1, CAJAN_03322.1
[L-threonine biosynthesis]
5. L-homoserine + ATP => H+ + O-phospho-L-homoserine + ADP (EC 2.7.1.39; HOMOSERKIN-RXN)
   enzyme: homoserine kinase, encoded by CAJAN_37706.1
6. O-phospho-L-homoserine + H2O => phosphate + L-threonine (EC 4.2.3.1; THRESYN-RXN)
   enzyme: threonine synthase, encoded by CAJAN_13401.1, CAJAN_03763.1
[L-isoleucine biosynthesis I (from threonine)]
7. L-threonine => (Z)-2-aminobutenoate + H2O (RXN-15122)
   enzyme: threonine deaminase, encoded by CAJAN_06192.1
8. (Z)-2-aminobutenoate => 2-iminobutanoate (RXN-15121; spontaneous)
9. 2-iminobutanoate + H2O => 2-oxobutanoate + ammonium (EC 3.5.99.10; RXN-15123; spontaneous)
   follows step 7
10. H+ + pyruvate + 2-oxobutanoate => (S)-2-aceto-2-hydroxybutanoate + CO2 (EC 2.2.1.6; ACETOOHBUTSYN-RXN)
   no enzyme is linked to this step in the database
   follows step 7
11. H+ + (S)-2-aceto-2-hydroxybutanoate + NADPH => (R)-2,3-dihydroxy-3-methylpentanoate + NADP+ (EC 1.1.1.86; ACETOOHBUTREDUCTOISOM-RXN)
   no enzyme is linked to this step in the database
12. (R)-2,3-dihydroxy-3-methylpentanoate => (3S)-3-methyl-2-oxopentanoate + H2O (EC 4.2.1.9; DIHYDROXYMETVALDEHYDRAT-RXN)
   no enzyme is linked to this step in the database
13. L-glutamate + (3S)-3-methyl-2-oxopentanoate => L-isoleucine + 2-oxoglutarate (EC 2.6.1.42; BRANCHED-CHAINAMINOTRANSFERILEU-RXN)
   no enzyme is linked to this step in the database

Genes (18): CAJAN_19472.1, CAJAN_31892.1, CAJAN_30946.1, CAJAN_11087.1, CAJAN_32087.1, CAJAN_23419.1, CAJAN_15881.1, CAJAN_32653.1, CAJAN_02200.1, CAJAN_03180.1, CAJAN_47191.1, CAJAN_15547.1, CAJAN_11032.1, CAJAN_03322.1, CAJAN_37706.1, CAJAN_13401.1, CAJAN_03763.1, CAJAN_06192.1

Identifier: PWY-3001
Pathway class: L-isoleucine Biosynthesis
Sub-pathways: L-isoleucine biosynthesis I (from threonine); L-threonine biosynthesis; L-homoserine biosynthesis; L-aspartate biosynthesis
Linked pathways: oxaloacetate -> TCA cycle I (prokaryotic)
Evidence in the reference record: computational

Summary (from the reference record of this pathway):
In AraCyc: This pathway has been computationally predicted to exist in Arabidopsis thaliana and has been filtered through a preliminary screen of human curation, during which it was assessed, based on various cues found in the literature (e.g.: chemical compounds found in Arabidopsis; mention of pathway/reactions), that the pathway might be relevant in Arabidopsis. Nevertheless, its existence in Arabidopsis requires to be experimentally ascertained. Further curation will ensue to confirm the first pass of validation.
